One subsystem of modelHpoBIGG (hanpo-GEM), a genome-scale metabolic model of Ogataea polymorpha: 20 reactions and 5 genes.

reaction | equation | compartment | EC | gene rule | PMID
acetyl-Coa carboxylase | acetyl-CoA + ATP + bicarbonate → ADP + H+ + malonyl-CoA + phosphate | mitochondrion | 6.3.4.14, 6.4.1.2 | Hanpo2_16497 | 14761959
acetyl-CoA carboxylase, reaction | acetyl-CoA + ATP + bicarbonate → ADP + H+ + malonyl-CoA + phosphate | cytoplasm | 6.3.4.14 | Hanpo2_15371 and Hanpo2_16497 | -
fatty-acyl-CoA synthase (n-C16:0CoA) | acetyl-CoA + 21 H+ + 7 malonyl-CoA + 14 NADPH → 7 CO2 + 7 CoA + 7 H2O + 14 NADP(+) + palmitoyl-CoA | cytoplasm | 2.3.1.86 | Hanpo2_16241 or Hanpo2_89872 or (Hanpo2_89872 and Hanpo2_16241) | 22345606
fatty-acyl-CoA synthase (n-C18:0CoA) | acetyl-CoA + 24 H+ + 8 malonyl-CoA + 16 NADPH → 8 CO2 + 8 CoA + 8 H2O + 16 NADP(+) + stearoyl-CoA | cytoplasm | 2.3.1.86 | Hanpo2_16241 or Hanpo2_89872 or (Hanpo2_89872 and Hanpo2_16241) | 22345606
fatty-acid--CoA ligase (dodecanoate), ER membrane | CoA + ATP + laurate ⇌ lauroyl-CoA + AMP + diphosphate | endoplasmic reticulum membrane | 6.2.1.3 | Hanpo2_15190 | 22345606
fatty-acid--CoA ligase (tetradecanoate), ER membrane | CoA + ATP + myristate ⇌ myristoyl-CoA + AMP + diphosphate | endoplasmic reticulum membrane | 6.2.1.3 | Hanpo2_15190 | 22345606
fatty-acid--CoA ligase (hexadecanoate), ER membrane | CoA + ATP + palmitate ⇌ palmitoyl-CoA + AMP + diphosphate | endoplasmic reticulum membrane | 6.2.1.3 | Hanpo2_15190 | 22345606
fatty-acid--CoA ligase (hexadecenoate), ER membrane | CoA + ATP + palmitoleate ⇌ palmitoleoyl-CoA(4-) + AMP + diphosphate | endoplasmic reticulum membrane | 6.2.1.3 | Hanpo2_15190 | 22345606
fatty-acid--CoA ligase (octadecanoate), ER membrane | CoA + ATP + stearate ⇌ stearoyl-CoA + AMP + diphosphate | endoplasmic reticulum membrane | 6.2.1.3 | Hanpo2_15190 | 22345606
fatty-acid--CoA ligase (octadecenoate), ER membrane | CoA + ATP + oleate ⇌ oleoyl-CoA + AMP + diphosphate | endoplasmic reticulum membrane | 6.2.1.3 | Hanpo2_15190 | 22345606
fatty-acid--CoA ligase (dodecanoate), lipid particle | CoA + ATP + laurate ⇌ diphosphate + AMP + lauroyl-CoA | lipid particle | 6.2.1.3 | Hanpo2_15190 | 22345606
fatty-acid--CoA ligase (tetradecanoate), lipid particle | CoA + ATP + myristate ⇌ diphosphate + AMP + myristoyl-CoA | lipid particle | 6.2.1.3 | Hanpo2_15190 | 22345606
fatty-acid--CoA ligase (hexadecanoate), lipid particle | CoA + ATP + palmitate ⇌ diphosphate + AMP + palmitoyl-CoA | lipid particle | 6.2.1.3 | Hanpo2_15190 | 22345606
fatty-acid--CoA ligase (hexadecenoate), lipid particle | CoA + ATP + palmitoleate ⇌ diphosphate + AMP + palmitoleoyl-CoA(4-) | lipid particle | 6.2.1.3 | Hanpo2_15190 | 22345606
fatty-acid--CoA ligase (octadecanoate), lipid particle | CoA + ATP + stearate ⇌ diphosphate + AMP + stearoyl-CoA | lipid particle | 6.2.1.3 | Hanpo2_15190 | 22345606
fatty-acid--CoA ligase (octadecenoate), lipid particle | CoA + ATP + oleate ⇌ diphosphate + AMP + oleoyl-CoA | lipid particle | 6.2.1.3 | Hanpo2_15190 | 22345606
fatty-acid--CoA ligase (arachidate), cell envelope | ATP + CoA + arachidate ⇌ AMP + diphosphate + icosanoyl-CoA | cell envelope | 6.2.1.3 | Hanpo2_15190 | 22345606
fatty-acid--CoA ligase (behenate), cell envelope | ATP + CoA + behenate ⇌ AMP + diphosphate + docosanoyl-CoA | cell envelope | 6.2.1.3 | Hanpo2_15190 | 22345606
fatty-acid--CoA ligase (lignoceric acid), cell envelope | ATP + CoA + lignoceric acid ⇌ AMP + diphosphate + tetracosanoyl-CoA | cell envelope | 6.2.1.3 | Hanpo2_15190 | 22345606
fatty-acid--CoA ligase (cerotic acid), cell envelope | ATP + CoA + cerotic acid ⇌ AMP + diphosphate + hexacosanoyl-CoA | cell envelope | 6.2.1.3 | Hanpo2_15190 | 22345606

Subsystem: Fatty acid biosynthesis